EMBL GEMs Streptococcus pantholopis TA 26: Starch and sucrose metabolism
Organism: Streptococcus pantholopis TA 26
4 reactions and 3 genes.
The model file names no subsystems; reactions are grouped by the subsystem or pathway that their identifiers have in BiGG, VMH, KEGG or MetaCyc, so a group may be only a fragment of its pathway.

1. Beta-glucoside kinase (BGLK)
   ATP + H2O + Cellobiose -> ADP + D-Glucose 6-phosphate + D-Glucose + H+  (cytosol)
   Genes: WP_067061952.1

2. Beta-fructofuranosidase (FFSD1r)
   H2O + Alpha,alpha'-Trehalose 6-phosphate -> D-Fructose + D-Glucose 6-phosphate  (cytosol)
   Genes: WP_067064966.1

3. Maltose 6  phosphate glucosidase (MAL6PG), EC 3.2.1.122
   H2O + Maltose 6'-phosphate -> D-Glucose 6-phosphate + D-Glucose  (cytosol)
   Genes: WP_067064966.1

4. Alpha glucosidase (MALT), EC 3.2.1.20
   H2O + Maltose -> 2 D-Glucose  (cytosol)
   Genes: WP_067061283.1